Organism: Streptomyces sporangiiformans. Proteins placed by automatic annotation (unreviewed entries).

Sub-pathway: (S)-ureidoglycolate from allantoate (aminidohydrolase route)
Step 1 of 1: allantoicase (EC 3.5.3.4). Genes: alc (FGD71_025835, A0A505D4V8)
  allantoate + H2O = (S)-ureidoglycolate + urea [RHEA:11016]

Pathway: (S)-allantoin degradation (nitrogen metabolism) in Streptomyces sporangiiformans.
